Organism: Vagococcus hydrophili. Proteins placed by automatic annotation (unreviewed entries).

Member: D-alanine--D-alanine ligase (EC 6.3.2.4). Genes: ddl (G7082_04295, A0A6G8AS48), ddl (G7082_04370, A0A6G8ASB5)
  2 D-alanine + ATP = D-alanyl-D-alanine + ADP + phosphate + H(+) [RHEA:11224]
Member: UDP-N-acetylmuramate dehydrogenase (EC 1.3.1.98). Genes: murB (G7082_06980, A0A6G8AT47)
  UDP-N-acetyl-alpha-D-muramate + NADP(+) = UDP-N-acetyl-3-O-(1-carboxyvinyl)-alpha-D-glucosamine + NADPH + H(+) [RHEA:12248]
Member: glutamate racemase (EC 5.1.1.3). Genes: racE (G7082_13625, A0A6G8AX49)
  L-glutamate = D-glutamate [RHEA:12813]
Member: UDP-N-acetylmuramoyl-L-alanine--D-glutamate ligase (EC 6.3.2.9). Genes: murD (G7082_02755, A0A6G8AR19)
  UDP-N-acetyl-alpha-D-muramoyl-L-alanine + D-glutamate + ATP = UDP-N-acetyl-alpha-D-muramoyl-L-alanyl-D-glutamate + ADP + phosphate + H(+) [RHEA:16429]
Member: UDP-N-acetylglucosamine 1-carboxyvinyltransferase (EC 2.5.1.7). Genes: murA (G7082_00965, A0A6G8AQ41), murA (G7082_00470, A0A6G8AQ98)
  phosphoenolpyruvate + UDP-N-acetyl-alpha-D-glucosamine = UDP-N-acetyl-3-O-(1-carboxyvinyl)-alpha-D-glucosamine + phosphate [RHEA:18681]
Member: phospho-N-acetylmuramoyl-pentapeptide-transferase (EC 2.7.8.13). Genes: mraY (G7082_02760, A0A6G8ARD1)
  UDP-N-acetyl-alpha-D-muramoyl-L-alanyl-gamma-D-glutamyl-L-lysyl-D-alanyl-D-alanine + di-trans,octa-cis-undecaprenyl phosphate = Mur2Ac(oyl-L-Ala-gamma-D-Glu-L-Lys-D-Ala-D-Ala)-di-trans,octa-cis-undecaprenyl diphosphate + UMP [RHEA:21920]
Member: undecaprenyldiphospho-muramoylpentapeptide beta-N-acetylglucosaminyltransferase (EC 2.4.1.227). Genes: murG (G7082_02750, A0A6G8ARA7)
  Mur2Ac(oyl-L-Ala-gamma-D-Glu-L-Lys-D-Ala-D-Ala)-di-trans,octa-cis-undecaprenyl diphosphate + UDP-N-acetyl-alpha-D-glucosamine = beta-D-GlcNAc-(1->4)-Mur2Ac(oyl-L-Ala-gamma-D-Glu-L-Lys-D-Ala-D-Ala)-di-trans,octa-cis-undecaprenyl diphosphate + UDP + H(+) [RHEA:23192]
Member: UDP-N-acetylmuramate--L-alanine ligase (EC 6.3.2.8). Genes: murC (G7082_11875, A0A6G8AVW0)
  UDP-N-acetyl-alpha-D-muramate + L-alanine + ATP = UDP-N-acetyl-alpha-D-muramoyl-L-alanine + ADP + phosphate + H(+) [RHEA:23372]
Member: UDP-N-acetylmuramoyl-tripeptide--D-alanyl-D-alanine ligase (EC 6.3.2.10). Genes: murF (G7082_04290, A0A6G8AS39)
  D-alanyl-D-alanine + UDP-N-acetyl-alpha-D-muramoyl-L-alanyl-gamma-D-glutamyl-meso-2,6-diaminopimelate + ATP = UDP-N-acetyl-alpha-D-muramoyl-L-alanyl-gamma-D-glutamyl-meso-2,6-diaminopimeloyl-D-alanyl-D-alanine + ADP + phosphate + H(+) [RHEA:28374]
  UDP-N-acetyl-alpha-D-muramoyl-L-alanyl-gamma-D-glutamyl-L-lysine + D-alanyl-D-alanine + ATP = UDP-N-acetyl-alpha-D-muramoyl-L-alanyl-gamma-D-glutamyl-L-lysyl-D-alanyl-D-alanine + ADP + phosphate + H(+) [RHEA:16085]
Member: lipid II isoglutaminyl synthase (glutamine-hydrolyzing) (EC 6.3.5.13); glutaminase (EC 3.5.1.2). Genes: gatD (G7082_11060, A0A6G8AVB5)
  beta-D-GlcNAc-(1->4)-Mur2Ac(oyl-L-Ala-gamma-D-Glu-L-Lys-D-Ala-D-Ala)-di-trans,octa-cis-undecaprenyl diphosphate + L-glutamine + ATP + H2O = beta-D-GlcNAc-(1->4)-Mur2Ac(oyl-L-Ala-D-isoglutaminyl-L-Lys-D-Ala-D-Ala)-di-trans,octa-cis-undecaprenyl diphosphate + L-glutamate + ADP + phosphate + H(+) [RHEA:57928]
  L-glutamine + H2O = L-glutamate + NH4(+) [RHEA:15889]
Member: lipid II isoglutaminyl synthase (glutamine-hydrolyzing) (EC 6.3.5.13). Genes: murT (G7082_11065, A0A6G8AVL4)
  beta-D-GlcNAc-(1->4)-Mur2Ac(oyl-L-Ala-gamma-D-Glu-L-Lys-D-Ala-D-Ala)-di-trans,octa-cis-undecaprenyl diphosphate + L-glutamine + ATP + H2O = beta-D-GlcNAc-(1->4)-Mur2Ac(oyl-L-Ala-D-isoglutaminyl-L-Lys-D-Ala-D-Ala)-di-trans,octa-cis-undecaprenyl diphosphate + L-glutamate + ADP + phosphate + H(+) [RHEA:57928]
  beta-D-GlcNAc-(1->4)-Mur2Ac(oyl-L-Ala-gamma-D-Glu-L-Lys-D-Ala-D-Ala)-di-trans,octa-cis-undecaprenyl diphosphate + ATP = beta-D-GlcNAc-(1->4)-Mur2Ac(oyl-L-Ala-gamma-D-O-P-Glu-L-Lys-D-Ala-D-Ala)-di-trans,octa-cis-undecaprenyl diphosphate + ADP [RHEA:59488]
  beta-D-GlcNAc-(1->4)-Mur2Ac(oyl-L-Ala-gamma-D-O-P-Glu-L-Lys-D-Ala-D-Ala)-di-trans,octa-cis-undecaprenyl diphosphate + NH4(+) = beta-D-GlcNAc-(1->4)-Mur2Ac(oyl-L-Ala-D-isoglutaminyl-L-Lys-D-Ala-D-Ala)-di-trans,octa-cis-undecaprenyl diphosphate + phosphate + H(+) [RHEA:57932]
Other members. Genes: G7082_04640 (A0A6G8AS10), G7082_05410 (A0A6G8ASG1), murE (G7082_12370, A0A6G8AW85)

Pathway: peptidoglycan biosynthesis (cell wall biogenesis) in Vagococcus hydrophili.
